A KEGG organism pathway
Organism: Niallia tiangongensis (Prokaryotes > Bacteria > Bacilli > Niallia)
The steps and any description are KEGG's general ones. This genome's genes are matched to them by orthology.

Reactions:
- 4,4'-Diaponeurosporen-4-al => 4,4'-Diaponeurosporenic acid. 4,4'-Diaponeurosporen-4-al + Reduced acceptor + Oxygen <=> 4,4'-Diaponeurosporenic acid + Acceptor + H2O (R09728, EC 1.2.99.-). Catalysed by 4,4'-diapolycopenoate synthase / 4,4'-diaponeurosporenal dehydrogenase: AB3U99_18840.
- 4,4'-Diapolycopenedial => 4,4'-Diapolycopene-4,4'-dioate. 4,4'-Diapolycopenedial + 2 H2O + 2 Acceptor <=> 4,4'-Diapolycopene-4,4'-dioate + 2 Reduced acceptor (R11914, EC 1.2.99.10). Catalysed by 4,4'-diapolycopenoate synthase / 4,4'-diaponeurosporenal dehydrogenase: AB3U99_18840.

Name of this pathway: Carotenoid biosynthesis - Niallia tiangongensis
KEGG pathway ntgc00906
Class: Metabolism > Metabolism of terpenoids and polyketides
